Mannan Metabolism in Ensifer sojae CCBAU 05684
Subsystem of EMBL GEMs Ensifer sojae CCBAU 05684, a genome-scale metabolic model of Ensifer sojae CCBAU 05684. It holds 3 reactions and 1 gene.
The model file names no subsystems; reactions are grouped by the subsystem or pathway that their identifiers have in BiGG, VMH, KEGG or MetaCyc, so a group may be only a fragment of its pathway.

- H2O + Mannotetraose -> D-Mannose + Mannotriose (beta-1,4) in the cytosol. Mannase, encoded by WP_034850529.1.
- H2O + Mannotriose (beta-1,4) -> D-Mannose + Mannobiose (beta-1,4) in the cytosol. Mannase, encoded by WP_034850529.1.
- H2O + Mannobiose (beta-1,4) -> 2 D-Mannose in the cytosol. Mannase, encoded by WP_034850529.1.